Glycine cleavage in Hwangdonia SCSIO 19198

Genome GCF_032814565.1 (Bacteroidota); 5 of 5 orthologous groups present.

- GcvP1, Glycine cleavage system protein P (pyridoxal-binding), N-terminal domain (COG0403; EC 1.4.4.2): RNZ46_RS09745 (WP_316982013.1, 949 aa)
  N(6)-[(R)-lipoyl]-L-lysyl-[glycine-cleavage complex H protein] + glycine + H(+) = N(6)-[(R)-S(8)-aminomethyldihydrolipoyl]-L-lysyl-[glycine-cleavage complex H protein] + CO2
- GcvP2, Glycine cleavage system protein P (pyridoxal-binding), C-terminal domain (COG1003; EC 1.4.4.2): RNZ46_RS09745 (WP_316982013.1, 949 aa)
  N(6)-[(R)-lipoyl]-L-lysyl-[glycine-cleavage complex H protein] + glycine + H(+) = N(6)-[(R)-S(8)-aminomethyldihydrolipoyl]-L-lysyl-[glycine-cleavage complex H protein] + CO2
- GcvT, Glycine cleavage system protein T (aminomethyltransferase) (COG0404; EC 2.1.2.10): RNZ46_RS00915 (WP_316983512.1, 361 aa)
  N(6)-[(R)-S(8)-aminomethyldihydrolipoyl]-L-lysyl-[protein] + (6S)-5,6,7,8-tetrahydrofolate = N(6)-[(R)-dihydrolipoyl]-L-lysyl-[protein] + (6R)-5,10-methylene-5,6,7,8-tetrahydrofolate + NH4(+)
- GcvH, Glycine cleavage system protein H (lipoate-binding) (COG0509): RNZ46_RS08765 (WP_316981836.1, 126 aa)
- Lpd, Dihydrolipoyl dehydrogenase (COG1249; EC 1.8.1.4): RNZ46_RS01840 (WP_316983690.1, 457 aa), RNZ46_RS01945 (WP_316983709.1, 466 aa)
  N(6)-[(R)-dihydrolipoyl]-L-lysyl-[protein] + NAD(+) = N(6)-[(R)-lipoyl]-L-lysyl-[protein] + NADH + H(+)
